Organism: Homo sapiens
Category: Drug Action

## Reactions among these elements
1. Adenosine triphosphate => cAMP + Pyrophosphate; catalysed by Adenylate cyclase type 1 (ADCY1), Adenylyl cyclase complex (ADCY1, ADCY2, ADCY3, ADCY5, ADCY6, ADCY7, ADCY8, ADCY9, ADCY4)
2. Adenosine triphosphate => cAMP + 2 Phosphate; catalysed by Adenylate cyclase type 1 (ADCY1)
3. L-Glutamic acid <=> γ-Aminobutyric acid + Carbon dioxide; catalysed by Glutamate decarboxylase 1 (GAD1)

## Proteins
Gamma-aminobutyric acid receptor subunit beta-2 (GABRB2, P47870); Gamma-aminobutyric acid receptor subunit gamma-2 (GABRG2, P18507); Gamma-aminobutyric acid receptor subunit alpha-1 (GABRA1, P14867); Adenylate cyclase type 1 (ADCY1, Q08828); Vesicular inhibitory amino acid transporter (SLC32A1, Q9H598); Voltage-dependent P/Q-type calcium channel subunit alpha-1A (CACNA1A, O00555); Glutamate decarboxylase 1 (GAD1, Q99259)

## Genes in the diagram
GABBR2

## Compounds and other labels in the diagram
Adenosine triphosphate; Calcium; Carbon dioxide; Chloride ion; Diazepam; L-Glutamic acid; Magnesium; Pyridoxal 5'-phosphate; Pyrophosphate; γ-Aminobutyric acid

## Summary
Diazepam is a benzodiazepine with anticonvulsant, anxiolytic, muscle relaxant, sedative and amnesic effects. Due to its effects it's used to treat severe anxiety disorders, short term insomnia, acute repetitive seizures, alcohol withdrawal. and possibly epilepsy. Diazepam binds to various regions of the brain and spinal cord where GABA A receptors are. It binds to an allosteric site between the alpha and gamma subunits of the receptor increasing the inhibitory effects of GABA. Diazepam is administered orally, through intramuscular injection or rectally in a gel form. If administered orally, absorption is rapidly and completely absorbed from the GI epithelium but decreases in the presence of food. Due to its high affinity for plasma proteins, diazepam also has a high volume of distribution and can cross the blood brain barrier. Overdosing of diazepam usually has the symptoms of more intense therapeutic effects with extreme overdosage leading to coma, cardio-respiratory depression and apnoea. Overdose of benzodiazepines like diazepam should be closely monitored especially if the patient has taken other respiratory depressing drugs like alcohol as it could be fatal.

## References
PMID 2465923, PMID 15489334, PMID 2847710, PMID 25124326, PMID 27789573, PMID 8264558, PMID 11328646, PMID 16924025, PMID 20485450, PMID 8088791, PMID 1549570, PMID 1683462, PMID 24482543

Pathway: Diazepam Action Pathway (SMP0124471)